MapMan bin: Coenzyme metabolism > iron-sulfur cluster assembly machinery > cytosolic CIA system > assembly phase
Species: Utricularia gibba
Database: MapMan bin assignment (PLAZA 5.0)
Identifier: 7.11.3.1
Parent bin: Coenzyme metabolism > iron-sulfur cluster assembly machinery > cytosolic CIA system
Child terms with annotated genes: Coenzyme metabolism > iron-sulfur cluster assembly machinery > cytosolic CIA system > assembly phase > electron donor complex (1); Coenzyme metabolism > iron-sulfur cluster assembly machinery > cytosolic CIA system > assembly phase > scaffold protein (NBP35) (1)

Coenzyme metabolism > iron-sulfur cluster assembly machinery > cytosolic CIA system > assembly phase > electron donor complex (1):
unitig_899.g14735

Coenzyme metabolism > iron-sulfur cluster assembly machinery > cytosolic CIA system > assembly phase > scaffold protein (NBP35) (1):
- unitig_899.g15455
